FAD biosynthesis in Allopontixanthobacter sediminis

Class: Cofactor biosynthesis. Proteins placed by automatic annotation (unreviewed entries).

Sub-pathway: FAD from FMN
Step 1 of 1: FAD synthase (EC 2.7.7.2); riboflavin kinase (EC 2.7.1.26). Genes: GRI65_07845 (A0A845B2K9)
  FMN + ATP + H(+) = FAD + diphosphate [RHEA:17237]
  riboflavin + ATP = FMN + ADP + H(+) [RHEA:14357]
